Organism: Hirschia baltica ATCC 49814. Proteins placed by automatic annotation (unreviewed entries).

Member: phosphogluconate dehydratase (EC 4.2.1.12). Genes: edd (Hbal_1546, C6XJD9)
  6-phospho-D-gluconate = 2-dehydro-3-deoxy-6-phospho-D-gluconate + H2O [RHEA:17277]

Pathway: Entner-Doudoroff pathway (carbohydrate metabolism) in Hirschia baltica ATCC 49814.
